Amino sugar and nucleotide sugar metabolism - Kosakonia sacchari
KEGG pathway ksa00520
Organism: Kosakonia sacchari (Prokaryotes > Bacteria > Enterobacteria > Kosakonia)
The steps and any description are KEGG's general ones. This genome's genes are matched to them by orthology.
Class: Metabolism > Glycan biosynthesis and metabolism

UDP-MurNAc biosynthesis, Fru-6P => UDP-MurNAc (module M00995, complete in this genome):
Step 1: D-Fructose 6-phosphate => D-Glucosamine 6-phosphate. L-Glutamine + D-Fructose 6-phosphate <=> L-Glutamate + D-Glucosamine 6-phosphate (R00768, EC 2.6.1.16). Catalysed by glutamine---fructose-6-phosphate transaminase (isomerizing): C813_15450.
Step 2: D-Glucosamine 6-phosphate <=> alpha-D-Glucosamine 1-phosphate. alpha-D-Glucosamine 1-phosphate <=> D-Glucosamine 6-phosphate (R02060, EC 5.4.2.10). Catalysed by phosphoglucosamine mutase: C813_18230.
Step 3: alpha-D-Glucosamine 1-phosphate => N-Acetyl-alpha-D-glucosamine 1-phosphate. Acetyl-CoA + alpha-D-Glucosamine 1-phosphate <=> CoA + N-Acetyl-alpha-D-glucosamine 1-phosphate (R05332, EC 2.3.1.157). Catalysed by bifunctional UDP-N-acetylglucosamine pyrophosphorylase / glucosamine-1-phosphate N-acetyltransferase: C813_15445.
Step 4: N-Acetyl-alpha-D-glucosamine 1-phosphate => UDP-N-acetyl-alpha-D-glucosamine. UTP + N-Acetyl-alpha-D-glucosamine 1-phosphate <=> Diphosphate + UDP-N-acetyl-alpha-D-glucosamine (R00416, EC 2.7.7.23). Catalysed by bifunctional UDP-N-acetylglucosamine pyrophosphorylase / glucosamine-1-phosphate N-acetyltransferase: C813_15445.
Step 5: UDP-N-acetyl-alpha-D-glucosamine => UDP-N-acetyl-3-(1-carboxyvinyl)-D-glucosamine. Phosphoenolpyruvate + UDP-N-acetyl-alpha-D-glucosamine <=> UDP-N-acetyl-3-(1-carboxyvinyl)-D-glucosamine + Orthophosphate (R00660, EC 2.5.1.7). Catalysed by UDP-N-acetylglucosamine 1-carboxyvinyltransferase: C813_18165.
Step 6: UDP-N-acetyl-3-(1-carboxyvinyl)-D-glucosamine => UDP-N-acetylmuramate. UDP-N-acetylmuramate + NAD+ <=> UDP-N-acetyl-3-(1-carboxyvinyl)-D-glucosamine + NADH + H+ (R03191, EC 1.3.1.98). Catalysed by UDP-N-acetylmuramate dehydrogenase: C813_14260. Alternatively: UDP-N-acetylmuramate + NADP+ <=> UDP-N-acetyl-3-(1-carboxyvinyl)-D-glucosamine + NADPH + H+ (R03192, EC 1.3.1.98). Catalysed by UDP-N-acetylmuramate dehydrogenase: C813_14260.

UDP-Glc biosynthesis, Glc => UDP-Glc (module M00549, complete in this genome):
Step 1: alpha-D-Glucose => alpha-D-Glucose 6-phosphate. ATP + alpha-D-Glucose <=> ADP + alpha-D-Glucose 6-phosphate (R01786, EC 2.7.1.2). Catalysed by glucokinase: C813_22770.
Step 2: alpha-D-Glucose 6-phosphate <=> D-Glucose 1-phosphate. D-Glucose 1-phosphate <=> alpha-D-Glucose 6-phosphate (R00959, EC 5.4.2.2). Catalysed by phosphoglucomutase: C813_08235.
Step 3: D-Glucose 1-phosphate <=> UDP-glucose. UTP + D-Glucose 1-phosphate <=> Diphosphate + UDP-glucose (R00289, EC 2.7.7.9). Catalysed by UTP--glucose-1-phosphate uridylyltransferase: C813_02280, C813_24125.

GDP-Man biosynthesis, Fru-6P => GDP-Man (module M01000, complete in this genome):
Step 1: D-Fructose 6-phosphate <=> D-Mannose 6-phosphate. D-Mannose 6-phosphate <=> D-Fructose 6-phosphate (R00772, EC 5.3.1.8). Catalysed by mannose-6-phosphate isomerase: C813_04470.
Step 2: D-Mannose 6-phosphate <=> D-Mannose 1-phosphate (R01818, EC 5.4.2.8). Catalysed by phosphomannomutase: C813_24095.
Step 3: D-Mannose 1-phosphate <=> GDP-mannose. GTP + D-Mannose 1-phosphate <=> Diphosphate + GDP-mannose (R00885, EC 2.7.7.13). Catalysed by mannose-1-phosphate guanylyltransferase: C813_24090.

UDP-Gal biosynthesis, Gal => UDP-Gal (module M00554, complete in this genome):
Step 1: alpha-D-Galactose => alpha-D-Galactose 1-phosphate. ATP + alpha-D-Galactose <=> ADP + alpha-D-Galactose 1-phosphate (R01092, EC 2.7.1.6). Catalysed by galactokinase: C813_07980.
Step 2: alpha-D-Galactose 1-phosphate <=> UDP-alpha-D-galactose. UDP-glucose + alpha-D-Galactose 1-phosphate <=> D-Glucose 1-phosphate + UDP-alpha-D-galactose (R00955, EC 2.7.7.12). Catalysed by UDPglucose--hexose-1-phosphate uridylyltransferase: C813_07975.

UDP-GlcA/GalA biosynthesis, UDP-Glc => UDP-GlcA => UDP-GalA (module M00999, complete in this genome):
Step 1: UDP-glucose => UDP-glucuronate. UDP-glucose + H2O + 2 NAD+ <=> UDP-glucuronate + 2 NADH + 2 H+ (R00286, EC 1.1.1.22). Catalysed by UDPglucose 6-dehydrogenase: C813_00045.
Step 2: UDP-glucuronate <=> UDP-D-galacturonate (R01385, EC 5.1.3.6). Catalysed by UDP-glucuronate 4-epimerase: C813_00050.

Further reactions:
1,6-Anhydro-N-acetyl-beta-muramate => N-Acetylmuramic acid 6-phosphate. ATP + 1,6-Anhydro-N-acetyl-beta-muramate + H2O <=> ADP + N-Acetylmuramic acid 6-phosphate (R12755, EC 2.7.1.170). Catalysed by anhydro-N-acetylmuramic acid kinase: C813_24650.
N-Acetyl-D-glucosamine => N-Acetyl-D-glucosamine 6-phosphate. ATP + N-Acetyl-D-glucosamine <=> ADP + N-Acetyl-D-glucosamine 6-phosphate (R01201, EC 2.7.1.59). Catalysed by N-acetylglucosamine kinase: C813_05445.
UDP-glucose <=> UDP-alpha-D-galactose (R00291, EC 5.1.3.2). Catalysed by UDP-glucose 4-epimerase: C813_07970.
D-Glucosamine 6-phosphate => D-Fructose 6-phosphate. D-Glucosamine 6-phosphate + H2O <=> D-Fructose 6-phosphate + Ammonia (R00765, EC 3.5.99.6). Catalysed by glucosamine-6-phosphate deaminase: C813_08290.
UDP-N-acetyl-alpha-D-glucosamine <=> UDP-N-acetyl-D-mannosamine (R00420, EC 5.1.3.14). Catalysed by UDP-N-acetylglucosamine 2-epimerase (non-hydrolysing): C813_14585.
N-Acetyl-D-glucosamine 6-phosphate => D-Glucosamine 6-phosphate. N-Acetyl-D-glucosamine 6-phosphate + H2O <=> D-Glucosamine 6-phosphate + Acetate (R02059, EC 3.5.1.25). Catalysed by N-acetylglucosamine-6-phosphate deacetylase: C813_08295.
N-Acetyl-D-glucosamine => N-Acetyl-D-glucosamine 6-phosphate. Protein N(pi)-phospho-L-histidine + N-Acetyl-D-glucosamine <=> Protein histidine + N-Acetyl-D-glucosamine 6-phosphate (R05199, EC 2.7.1.193). Catalysed by sugar PTS system EIIA component: C813_22440; N-acetylglucosamine PTS system EIICBA or EIICB component: C813_08285.
Chitobiose => N-Acetyl-D-glucosamine. Chitobiose + H2O <=> 2 N-Acetyl-D-glucosamine (R00022, EC 3.2.1.52). Catalysed by beta-N-acetylhexosaminidase: C813_05515; hexosaminidase: C813_08265, C813_12500.
N-Acetylmuramic acid 6-phosphate <=> N-Acetyl-D-glucosamine 6-phosphate. (R)-Lactate + N-Acetyl-D-glucosamine 6-phosphate <=> N-Acetylmuramic acid 6-phosphate + H2O (R08555, EC 4.2.1.126). Catalysed by N-acetylmuramic acid 6-phosphate etherase: C813_01670, C813_12075.
N-Acetylmuramate => N-Acetylmuramic acid 6-phosphate. N-Acetylmuramate + Protein N(pi)-phospho-L-histidine <=> N-Acetylmuramic acid 6-phosphate + Protein histidine (R08559, EC 2.7.1.192). Catalysed by sugar PTS system EIIA component: C813_22440; N-acetylmuramic acid PTS system EIICB component: C813_12080.
alpha-D-Glucose 6-phosphate <=> beta-D-Fructose 6-phosphate (R02740, EC 5.3.1.9). Catalysed by glucose-6-phosphate isomerase: C813_13920.
alpha-D-Glucose 6-phosphate <=> D-Fructose 6-phosphate (R13199, EC 5.3.1.9). Catalysed by glucose-6-phosphate isomerase: C813_13920.
D-Glucose 1-phosphate <=> ADP-glucose. ATP + D-Glucose 1-phosphate <=> Diphosphate + ADP-glucose (R00948, EC 2.7.7.27). Catalysed by glucose-1-phosphate adenylyltransferase: C813_17080.
D-Glucose 1-phosphate => dTDP-glucose. dTTP + D-Glucose 1-phosphate <=> Diphosphate + dTDP-glucose (R02328, EC 2.7.7.24). Catalysed by glucose-1-phosphate thymidylyltransferase: C813_24140.
D-Mannose => D-Mannose 6-phosphate. Protein N(pi)-phospho-L-histidine + D-Mannose <=> Protein histidine + D-Mannose 6-phosphate (R02630, EC 2.7.1.191). Catalysed by mannose PTS system EIIAB component: C813_01250; mannose PTS system EIIC component: C813_01245; mannose PTS system EIID component: C813_01240.
D-Fructose => D-Fructose 6-phosphate. ATP + D-Fructose <=> ADP + D-Fructose 6-phosphate (R00760, EC 2.7.1.4). Catalysed by fructokinase: C813_10130, C813_20340, C813_21130.
D-Glucose => alpha-D-Glucose 6-phosphate. Protein N(pi)-phospho-L-histidine + D-Glucose <=> Protein histidine + alpha-D-Glucose 6-phosphate (R02738, EC 2.7.1.199). Catalysed by sugar PTS system EIIA component: C813_22440; glucose PTS system EIICB or EIICBA component: C813_05545; maltose/glucose PTS system EIICB component: C813_22010, C813_24635; glucose PTS system EIICBA or EIICB component: C813_09345.
N-Acetyl-D-galactosamine => N-Acetyl-D-galactosamine 6-phosphate. N-Acetyl-D-galactosamine + Protein N(pi)-phospho-L-histidine <=> N-Acetyl-D-galactosamine 6-phosphate + Protein histidine (R08366, EC 2.7.1.-). Catalysed by N-acetylgalactosamine PTS system EIIA component: C813_18420.
D-Galactosamine => D-Galactosamine 6-phosphate. D-Galactosamine + Protein N(pi)-phospho-L-histidine <=> D-Galactosamine 6-phosphate + Protein histidine (R08367, EC 2.7.1.-). Catalysed by N-acetylgalactosamine PTS system EIIA component: C813_18420; galactosamine PTS system EIIB component: C813_18405; galactosamine PTS system EIIC component: C813_18400; galactosamine PTS system EIID component: C813_18395.

Modules complete in this genome:
UDP-Glc biosynthesis, Glc => UDP-Glc (M00549)
UDP-Gal biosynthesis, Gal => UDP-Gal (M00554)
UDP-GlcNAc biosynthesis, prokaryotes, Fru-6P => UDP-GlcNAc (M00909)
UDP-MurNAc biosynthesis, Fru-6P => UDP-MurNAc (M00995)
UDP-GlcA/GalA biosynthesis, UDP-Glc => UDP-GlcA => UDP-GalA (M00999)
GDP-Man biosynthesis, Fru-6P => GDP-Man (M01000)
